One subsystem of EMBL GEMs Zavarzinella formosa DSM 19928, a genome-scale metabolic model of Zavarzinella formosa DSM 19928: 7 reactions and 4 genes.
The model file names no subsystems; reactions are grouped by the subsystem or pathway that their identifiers have in BiGG, VMH, KEGG or MetaCyc, so a group may be only a fragment of its pathway.

1. Aldehyde dehydrogenase  propanal  NAD
   H2O + Nicotinamide adenine dinucleotide + Propanal → 2 H+ + Nicotinamide adenine dinucleotide - reduced + Propionate (n-C3:0)  (cytosol)
   Genes: WP_020468342.1

2. Aldehyde dehydrogenase  aminoacetaldehyde  NAD
   H2O + Nicotinamide adenine dinucleotide + Aminoacetaldehyde → Glycine + H+ + Nicotinamide adenine dinucleotide - reduced  (cytosol)
   Genes: WP_020468342.1

3. Aldehyde dehydrogenase  hexanal  NAD, EC 1.2.1.3, 1.2.1.36, 1.2.1.48
   H2O + Nicotinamide adenine dinucleotide + Hexanal → 2 H+ + Hexanoate (n-C6:0) + Nicotinamide adenine dinucleotide - reduced  (cytosol)
   Genes: WP_020468342.1

4. Galactarate dehydratase, EC 4.2.1.42
   D Galactarate → H2O + 5 Dehydro 4 deoxy D glucarate  (cytosol)
   Genes: WP_020468845.1

5. 5 dehydro 4 deoxyglucarate aldolase, EC 4.1.2.20
   5 Dehydro 4 deoxy D glucarate → Pyruvate + 2 Hydroxy 3 oxopropanoate  (cytosol)

6. 2 hydroxy 3 oxopropionate reductase  NAD, EC 1.1.1, 1.1.1.60
   (R)-Glycerate + Nicotinamide adenine dinucleotide ⇌ H+ + Nicotinamide adenine dinucleotide - reduced + 2 Hydroxy 3 oxopropanoate  (cytosol)
   Genes: WP_020473946.1

7. Tartrate decarboxylase, EC 4.1.1.73
   H+ + L-tartrate → CO2 + (R)-Glycerate  (cytosol)
   Genes: WP_020473931.1

Genes: WP_020468342.1, WP_020468845.1, WP_020473946.1, WP_020473931.1

Subsystem: Carbohydrates and related molecules